Organism: Davidia involucrata
Source: MapMan bin assignment (PLAZA 5.0)

Rhamnosyltransferase (4):
Dinv17464, Dinv34903, Dinv34121, Dinv33872

1,5-alpha-arabinosyltransferase (1):
Dinv25925

Beta-1,4-galactosyltransferase (3):
Dinv19792, Dinv17884, Dinv05513

MapMan bin: Cell wall organisation > pectin > rhamnogalacturonan I > biosynthesis
Identifier: 21.3.2.1
Parent bin: Cell wall organisation > pectin > rhamnogalacturonan I
Child terms with annotated genes: Cell wall organisation > pectin > rhamnogalacturonan I > biosynthesis > rhamnosyltransferase (4); Cell wall organisation > pectin > rhamnogalacturonan I > biosynthesis > 1,5-alpha-arabinosyltransferase (1); Cell wall organisation > pectin > rhamnogalacturonan I > biosynthesis > beta-1,4-galactosyltransferase (3)
